Crybb2
Organism: Rattus norvegicus (translated from human by orthology)
Identifier: P62697
Protein name: Beta-crystallin B2

Regulation collected from pathway and interaction resources:
Crybb2 (Beta-crystallin B2) activates Crybb2 [HINT, HPRD, IntAct, Lit-BM-17, SIGNOR; PMID 11700327, 16319073, 17662718]
Binding partners, no direction known: Cryab [HINT, HPRD, IntAct, Lit-BM-17, SPIKE; PMID 11700327, 12601044, 16274233]; Cryba1 [HINT, HPRD, HuRI; PMID 17662718]; Cryba2 [HPRD, SPIKE; PMID 17662718]; Cryba4 [HPRD, SPIKE; PMID 17662718]; Crygc [HINT, HPRD, IntAct, Lit-BM-17, SPIKE; PMID 11700327, 12601044]